Organism: Dinoroseobacter shibae DFL 12 DSM 16493, genome GCF_000018145.1 (Alphaproteobacteria); 2 of 25 orthologous groups of one pathway present.

- TssI, Type VI secretion system spike component VgrG/TssI (COG3501): DSHI_RS12525 (WP_012179127.1, 595 aa), DSHI_RS12980 (WP_012179216.1, 273 aa)
- PAAR, Type VI secretion system tip component, contains N-terminal Pro-Ala-Ala-Arg (PAAR) domain (COG4104): DSHI_RS12520 (WP_012179126.1, 99 aa)
Not found in this genome: TssA (COG3515), TssB (COG3516), TssC (COG3517), TssD (COG3157), TssE (COG3518), TssF (COG3519), TssG (COG3520), TssJ (COG3521), TssK (COG3522), TssL (COG3455), TssM (COG3523), TssN (COG6047), TssO (COG6048), Fha1 (COG3456), TagF (COG3913), TagJ (COG4455), TagO (COG6040), Tai4 (COG6045), Tsi6 (COG6042), Tsi6 (COG6043), TsiV (COG6046), Tae4 (COG6044), VasL (COG6041)

Pathway or system: Type VI secretion system.
